Carbohydrate-active enzymes of one genome, by CAZy family (locus or protein name [GenBank protein]).
Glycoside Hydrolases (GH) in 24 proteins; GlycosylTransferases (GT) in 42 proteins; Polysaccharide Lyases (PL) in 2 proteins; Carbohydrate Esterases (CE) in 3 proteins; Auxiliary Activitys (AA) in 1 proteins; Carbohydrate-Binding Modules (CBM) in 5 proteins

GH3
  HG541_11040 (NagZ) [QKD69880.1]
GH4
  HG541_15785 [QKD70746.1]
  HG541_00400 [QKD67937.1]
  HG541_02755 [QKD68375.1]
GH8
  HG541_18010 [QKD71139.1]
GH13
  HG541_00980 [QKD68047.1]
GH23
  HG541_05200 (MltF) [QKD68827.1]
  HG541_15070 (SltY) [QKD70610.1]
  HG541_10395 [QKD69763.1]
  HG541_13500 (MltC) [QKD70325.1]
GH23+CBM50+CBM50
  HG541_14020 (MltD) [QKD70411.1]
GH24
  HG541_10850 [QKD69847.1]
GH32
  HG541_08635 [QKD69449.1]
  HG541_03555 [QKD68520.1]
GH33
  HG541_00525 [QKD67959.1]
GH73
  HG541_06515 (FlgJ) [QKD69057.1]
GH102
  HG541_02995 (MltA) [QKD68417.1]
GH103
  HG541_08280 [QKD69384.1]
GH105
  HG541_04265 [QKD68654.1]
GH154
  HG541_04200 [QKD68641.1]
GHnc
  HG541_01865 [QKD68211.1]
  HG541_11080 (MltG) [QKD69888.1]
GT2
  HG541_18040 (BcsA) [QKD71144.1]
  HG541_17595 [QKD71060.1]
  HG541_09920 (ArnC) [QKD69682.1]
  HG541_13620 [QKD70341.1]
  HG541_17405 [QKD71023.1]
  HG541_17730 [QKD71087.1]
  HG541_13590 [QKD70335.1]
  HG541_02220 [QKD68280.1]
  HG541_17535 [QKD71049.1]
  HG541_04400 (BcsA) [QKD68680.1]
GT4
  HG541_17755 [QKD71092.1]
  HG541_17750 [QKD71091.1]
  HG541_17715 [QKD71084.1]
  HG541_17720 [QKD71085.1]
  HG541_17530 [QKD71048.1]
  HG541_17765 [QKD71094.1]
  HG541_17605 [QKD71062.1]
GT5
  HG541_08725 (GlgA) [QKD69464.1]
GT9
  HG541_17695 (RfaC) [QKD71080.1]
  HG541_17690 (RfaF) [QKD71079.1]
  HG541_17700 [QKD71081.1]
  HG541_07410 [QKD69219.1]
  HG541_17710 (RfaQ) [QKD71083.1]
GT19
  HG541_03160 (LpxB) [QKD68448.1]
GT26
  HG541_16855 (RffM) [QKD70932.1]
GT28
  HG541_04525 (MurG) [QKD68705.1]
GT30
  HG541_17725 (WaaA) [QKD71086.1]
GT35
  HG541_08720 (GlgP) [QKD71258.1]
GT51
  HG541_05330 (PbpC) [QKD68851.1]
  HG541_00090 (MrcA) [QKD67878.1]
  HG541_15230 (MtgA) [QKD70639.1]
  HG541_14085 (MrcB) [QKD70424.1]
GT56
  HG541_16865 [QKD70934.1]
GT83
  HG541_13795 (ArnT) [QKD70370.1]
  HG541_09905 (ArnT) [QKD69679.1]
GT119
  HG541_12930 (MrdB) [QKD70226.1]
  HG541_04520 (FtsW) [QKD68704.1]
GT120
  HG541_16860 (WzyE) [QKD70933.1]
GT121
  HG541_17745 (RfaL) [QKD71090.1]
GT122
  HG541_17600 [QKD71061.1]
GTnc
  HG541_13625 [QKD70342.1]
  HG541_17760 [QKD71093.1]
PL8
  HG541_04275 [QKD68656.1]
  HG541_04270 [QKD68655.1]
CE9
  HG541_12755 (NagA) [QKD70199.1]
  HG541_04250 (NagA) [QKD68651.1]
CE11
  HG541_04555 (LpxC) [QKD71219.1]
AA10
  HG541_01930 [QKD68223.1]
CBM48+GH13
  HG541_08740 (GlgB) [QKD69467.1]
  HG541_08735 (GlgX) [QKD69466.1]
CBM50
  HG541_03365 (NlpD) [QKD68484.1]
  HG541_08190 (MepM) [QKD69367.1]

Name of this entry: Proteus terrae subsp. cibarius HNCF43W.